Peptidoglycan biosynthesis in Actinacidiphila paucisporea

Class: Cell wall biogenesis. Proteins placed by automatic annotation (unreviewed entries).

Member: D-alanine--D-alanine ligase (EC 6.3.2.4). Genes: ddl (SAMN05216499_113131, A0A1M7KYM6)
  2 D-alanine + ATP = D-alanyl-D-alanine + ADP + phosphate + H(+) [RHEA:11224]
Member: UDP-N-acetylmuramate dehydrogenase (EC 1.3.1.98). Genes: murB (SAMN05216499_10188, A0A1M6TLW6)
  UDP-N-acetyl-alpha-D-muramate + NADP(+) = UDP-N-acetyl-3-O-(1-carboxyvinyl)-alpha-D-glucosamine + NADPH + H(+) [RHEA:12248]
Member: UDP-N-acetylmuramoyl-L-alanine--D-glutamate ligase (EC 6.3.2.9). Genes: murD (SAMN05216499_106216, A0A1M7DXN8)
  UDP-N-acetyl-alpha-D-muramoyl-L-alanine + D-glutamate + ATP = UDP-N-acetyl-alpha-D-muramoyl-L-alanyl-D-glutamate + ADP + phosphate + H(+) [RHEA:16429]
Member: UDP-N-acetylglucosamine 1-carboxyvinyltransferase (EC 2.5.1.7). Genes: murA (SAMN05216499_10250, A0A1M6WB61)
  phosphoenolpyruvate + UDP-N-acetyl-alpha-D-glucosamine = UDP-N-acetyl-3-O-(1-carboxyvinyl)-alpha-D-glucosamine + phosphate [RHEA:18681]
Member: UDP-N-acetylmuramate--L-alanine ligase (EC 6.3.2.8). Genes: murC (SAMN05216499_11443, A0A1M7LH87)
  UDP-N-acetyl-alpha-D-muramate + L-alanine + ATP = UDP-N-acetyl-alpha-D-muramoyl-L-alanine + ADP + phosphate + H(+) [RHEA:23372]
Member: UDP-N-acetylmuramoyl-L-alanyl-D-glutamate--2,6-diaminopimelate ligase (EC 6.3.2.13). Genes: murE (SAMN05216499_106219, A0A1M7DXP4)
  UDP-N-acetyl-alpha-D-muramoyl-L-alanyl-D-glutamate + meso-2,6-diaminopimelate + ATP = UDP-N-acetyl-alpha-D-muramoyl-L-alanyl-gamma-D-glutamyl-meso-2,6-diaminopimelate + ADP + phosphate + H(+) [RHEA:23676]
Member: UDP-N-acetylmuramoyl-tripeptide--D-alanyl-D-alanine ligase (EC 6.3.2.10). Genes: murF (SAMN05216499_106218, A0A1M7DXK2)
  D-alanyl-D-alanine + UDP-N-acetyl-alpha-D-muramoyl-L-alanyl-gamma-D-glutamyl-meso-2,6-diaminopimelate + ATP = UDP-N-acetyl-alpha-D-muramoyl-L-alanyl-gamma-D-glutamyl-meso-2,6-diaminopimeloyl-D-alanyl-D-alanine + ADP + phosphate + H(+) [RHEA:28374]
Member: phospho-N-acetylmuramoyl-pentapeptide-transferase (EC 2.7.8.13). Genes: mraY (SAMN05216499_106217, A0A1M7DXG7)
  UDP-N-acetyl-alpha-D-muramoyl-L-alanyl-gamma-D-glutamyl-meso-2,6-diaminopimeloyl-D-alanyl-D-alanine + di-trans,octa-cis-undecaprenyl phosphate = di-trans,octa-cis-undecaprenyl diphospho-N-acetyl-alpha-D-muramoyl-L-alanyl-D-glutamyl-meso-2,6-diaminopimeloyl-D-alanyl-D-alanine + UMP [RHEA:28386]
Member: undecaprenyldiphospho-muramoylpentapeptide beta-N-acetylglucosaminyltransferase (EC 2.4.1.227). Genes: murG (SAMN05216499_10376, A0A1M6YQJ8), murG (SAMN05216499_106214, A0A1M7DX59)
  di-trans,octa-cis-undecaprenyl diphospho-N-acetyl-alpha-D-muramoyl-L-alanyl-D-glutamyl-meso-2,6-diaminopimeloyl-D-alanyl-D-alanine + UDP-N-acetyl-alpha-D-glucosamine = di-trans,octa-cis-undecaprenyl diphospho-[N-acetyl-alpha-D-glucosaminyl-(1->4)]-N-acetyl-alpha-D-muramoyl-L-alanyl-D-glutamyl-meso-2,6-diaminopimeloyl-D-alanyl-D-alanine + UDP + H(+) [RHEA:31227]
Member: lipid II isoglutaminyl synthase (glutamine-hydrolyzing) (EC 6.3.5.13); glutaminase (EC 3.5.1.2). Genes: gatD (SAMN05216499_12868, A0A1M7Q2L3)
  beta-D-GlcNAc-(1->4)-Mur2Ac(oyl-L-Ala-gamma-D-Glu-L-Lys-D-Ala-D-Ala)-di-trans,octa-cis-undecaprenyl diphosphate + L-glutamine + ATP + H2O = beta-D-GlcNAc-(1->4)-Mur2Ac(oyl-L-Ala-D-isoglutaminyl-L-Lys-D-Ala-D-Ala)-di-trans,octa-cis-undecaprenyl diphosphate + L-glutamate + ADP + phosphate + H(+) [RHEA:57928]
  L-glutamine + H2O = L-glutamate + NH4(+) [RHEA:15889]
Member: lipid II isoglutaminyl synthase (glutamine-hydrolyzing) (EC 6.3.5.13). Genes: murT (SAMN05216499_12869, A0A1M7Q2E1)
  beta-D-GlcNAc-(1->4)-Mur2Ac(oyl-L-Ala-gamma-D-Glu-L-Lys-D-Ala-D-Ala)-di-trans,octa-cis-undecaprenyl diphosphate + L-glutamine + ATP + H2O = beta-D-GlcNAc-(1->4)-Mur2Ac(oyl-L-Ala-D-isoglutaminyl-L-Lys-D-Ala-D-Ala)-di-trans,octa-cis-undecaprenyl diphosphate + L-glutamate + ADP + phosphate + H(+) [RHEA:57928]
  beta-D-GlcNAc-(1->4)-Mur2Ac(oyl-L-Ala-gamma-D-Glu-L-Lys-D-Ala-D-Ala)-di-trans,octa-cis-undecaprenyl diphosphate + ATP = beta-D-GlcNAc-(1->4)-Mur2Ac(oyl-L-Ala-gamma-D-O-P-Glu-L-Lys-D-Ala-D-Ala)-di-trans,octa-cis-undecaprenyl diphosphate + ADP [RHEA:59488]
  beta-D-GlcNAc-(1->4)-Mur2Ac(oyl-L-Ala-gamma-D-O-P-Glu-L-Lys-D-Ala-D-Ala)-di-trans,octa-cis-undecaprenyl diphosphate + NH4(+) = beta-D-GlcNAc-(1->4)-Mur2Ac(oyl-L-Ala-D-isoglutaminyl-L-Lys-D-Ala-D-Ala)-di-trans,octa-cis-undecaprenyl diphosphate + phosphate + H(+) [RHEA:57932]
Other members. Genes: SAMN05216499_101278 (A0A1M6U8D3), SAMN05216499_101328 (A0A1M6UCZ4), SAMN05216499_101408 (A0A1M6ULF0), SAMN05216499_103207 (A0A1M6Z3C8), SAMN05216499_106284 (A0A1M7E4C2), SAMN05216499_13728 (A0A1M7QLI6), SAMN05216499_14228 (A0A1M7QTI6), SAMN05216499_14227 (A0A1M7QTI9)
